Protoheme biosynthesis in Schistosoma mattheei

Class: Porphyrin-containing compound metabolism. Proteins placed by automatic annotation (unreviewed entries).

Sub-pathway: protoheme from protoporphyrin-IX
Step 1 of 1: protoporphyrin ferrochelatase (EC 4.98.1.1). Genes: SMTD_LOCUS15251 (A0A183PLL5)
  heme b + 2 H(+) = protoporphyrin IX + Fe(2+) [RHEA:22584]
